Organism: Drosophila guanche. Proteins placed by automatic annotation (unreviewed entries).

Other members. Genes: DGUA_6G001130 (A0A3B0IZQ4), DGUA_6G005098 (A0A3B0JIS8), DGUA_6G004539 (A0A3B0KCK3), DGUA_6G019990 (A0A3B0KPC9), DGUA_6G009743 (A0A3B0KTX2)

Pathway: oxidative phosphorylation (energy metabolism) in Drosophila guanche.
